# OB06G32000 targets

Organism: Oryza brachyantha
Source: PlantRegMap
Method: promoter motif matches that lie in conserved elements or pass the FunTFBS conservation filter

Targets with a functional binding site (FunTFBS) (41):
OB11G23660, OB07G10070, OB07G28750, EPlOBRG00000001078, OB07G18480, OB05G22140, OB08G12660, OB01G49860, OB01G43410, OB08G18430, OB06G29450, OB10G14780, OB04G10440, OB03G10600, OB05G20700, OB01G43400, OB07G20910, OB08G29570, OB06G19180, OB08G15830, OB07G27090, OB02G37970, OB02G22680, OB12G18870, OB02G12190,
OB01G20040, OB02G39030, OB03G22690, OB04G36550, OB02G41130, OB03G17750, OB05G21830, OB11G17290, OB03G24110, OB06G35980, EPlOBRG00000001769, OB03G16260, OB01G22910, OB07G26120, OB04G36410, EPlOBRG00000001276

Targets with a motif in a conserved element (66):
EPlOBRG00000000786, EPlOBRG00000001341, OB0037G10050, OB01G12060, OB01G24780, OB01G33260, OB01G36240, OB01G43420, OB01G46220, OB01G48620, OB01G51030, OB01G52490, OB02G12400, OB02G26860, OB02G27300, OB02G31730, OB02G37320, OB02G39330, OB02G41170, OB03G18490, OB03G23110, OB03G29690, OB03G30300, OB03G31850, OB03G31870,
OB03G38330, OB03G42300, OB03G45010, OB04G11010, OB04G24550, OB04G29890, OB05G10270, OB05G10710, OB05G11510, OB05G11710, OB05G13780, OB05G14180, OB05G14270, OB05G15660, OB05G30950, OB05G33130, OB06G17960, OB06G21220, OB06G26030, OB06G26320, OB06G35870, OB07G22690, OB07G27820, OB07G30270, OB07G30480,
OB08G16860, OB08G19020, OB08G20670, OB08G25370, OB08G25820, OB08G25930, OB09G25100, OB10G21610, OB10G23960, OB10G25960, OB11G26780, OB11G27700, OB12G11310, OB12G17910, OB12G23780, OB12G24210
